L-leucine biosynthesis in Treponema rectale

Class: Amino-acid biosynthesis. Proteins placed by automatic annotation (unreviewed entries).

Sub-pathway: L-leucine from 3-methyl-2-oxobutanoate
Step 1 of 4: 2-isopropylmalate synthase (EC 2.3.3.13). Genes: leuA (HNP77_002135, A0A840SJV3)
  3-methyl-2-oxobutanoate + acetyl-CoA + H2O = (2S)-2-isopropylmalate + CoA + H(+) [RHEA:21524]
Step 3 of 4: 3-isopropylmalate dehydrogenase (EC 1.1.1.85). Genes: leuB (HNP77_001747, A0A840SGU1)
  (2R,3S)-3-isopropylmalate + NAD(+) = 4-methyl-2-oxopentanoate + CO2 + NADH [RHEA:32271]
Step 4 of 4: branched-chain-amino-acid transaminase (EC 2.6.1.42). Genes: HNP77_000095 (A0A840SE79)
  L-isoleucine + 2-oxoglutarate = (S)-3-methyl-2-oxopentanoate + L-glutamate [RHEA:24801]
  L-leucine + 2-oxoglutarate = 4-methyl-2-oxopentanoate + L-glutamate [RHEA:18321]
  L-valine + 2-oxoglutarate = 3-methyl-2-oxobutanoate + L-glutamate [RHEA:24813]
